One subsystem of EMBL GEMs Actinomadura mexicana DSM 44485, a genome-scale metabolic model of Actinomadura mexicana DSM 44485: 4 reactions and 3 genes.
The model file names no subsystems; reactions are grouped by the subsystem or pathway that their identifiers have in BiGG, VMH, KEGG or MetaCyc, so a group may be only a fragment of its pathway.

1. Glycerate kinase, EC 2.7.1.31
   ATP + (R)-Glycerate → 3-Phospho-D-glycerate + ADP + H+  (cytosol)
   Genes: WP_089313308.1

2. Glycolate dehydrogenase (NAD), EC 1.1.1.79
   Glyoxylate + H+ + Nicotinamide adenine dinucleotide - reduced → Glycolate + Nicotinamide adenine dinucleotide  (cytosol)
   Genes: WP_089310548.1 or WP_089313990.1

3. Glycolate dehydrogenase (NADP), EC 1.1.1.79
   Glyoxylate + H+ + Nicotinamide adenine dinucleotide phosphate - reduced → Glycolate + Nicotinamide adenine dinucleotide phosphate  (cytosol)
   Genes: WP_089310548.1

4. OXACOAL, EC 6.2.1.8
   ATP + Coenzyme A + Oxalate → AMP + Oxalyl-CoA + Diphosphate  (cytosol)

Subsystem: Glyoxylate Metabolism